Oxidative phosphorylation in Xylona heveae TC161

Class: Energy metabolism. Proteins placed by automatic annotation (unreviewed entries).

Other members. Genes: L228DRAFT_271574 (A0A164ZCP8), L228DRAFT_250058 (A0A165AF12), L228DRAFT_244642 (A0A165J583)
